One subsystem of EMBL GEMs Lactobacillus heilongjiangensis DSM 28069, a genome-scale metabolic model of Lactobacillus heilongjiangensis DSM 28069: 6 reactions and 8 genes.
The model file names no subsystems; reactions are grouped by the subsystem or pathway that their identifiers have in BiGG, VMH, KEGG or MetaCyc, so a group may be only a fragment of its pathway.

1. Alanine racemase, EC 5.1.1.1
   L-Alanine ⇌ D-Alanine  (cytosol)
   Genes: WP_041501302.1

2. L-alanine transaminase, EC 2.6.1.2
   2-Oxoglutarate + L-Alanine ⇌ L-Glutamate + Pyruvate  (cytosol)
   Genes: WP_041501537.1

3. Aspartate transaminase, EC 2.6.1.1
   2-Oxoglutarate + L-Aspartate ⇌ L-Glutamate + Oxaloacetate  (cytosol)
   Genes: WP_041498857.1 or WP_041501410.1

4. L-asparaginase, EC 3.5.1.38
   L-Asparagine + H2O → L-Aspartate + Ammonium  (cytosol)
   Genes: WP_041499360.1

5. Asparagine synthase (glutamine-hydrolysing), EC 6.3.5.4
   L-Aspartate + ATP + L-Glutamine + H2O → AMP + L-Asparagine + L-Glutamate + H+ + Diphosphate  (cytosol)
   Genes: WP_041499698.1 or WP_041501211.1

6. Asparagine synthetase, EC 6.3.1.1
   L-Aspartate + ATP + Ammonium → AMP + L-Asparagine + H+ + Diphosphate  (cytosol)
   Genes: WP_041500282.1

Genes: WP_041501302.1, WP_041501537.1, WP_041499360.1, WP_041499698.1, WP_041501211.1, WP_041500282.1, WP_041498857.1, WP_041501410.1

Subsystem: Alanine and Aspartate Metabolism